6-hydroxymethyl-dihydropterin diphosphate biosynthesis I in Chlorella ohadii
Subsystem of Chlorella Ohadii GEM (fayazsoleymani/c_ohadii_GEM), a genome-scale metabolic model of Chlorella ohadii. It holds 3 reactions and 5 genes.
The model file names no subsystems; reactions are grouped by the subsystem or pathway that their identifiers have in BiGG, VMH, KEGG or MetaCyc, so a group may be only a fragment of its pathway.

1. protein N-terminal glutamine amidohydrolase, EC 3.5.1.122
   L-Glutaminyl-Peptides + H2O → ammonium + L-Glutamyl-Peptides  (cytoplasm)
   Genes: KAI7844329.1

2. dihydroquercetin 4-reductase;(+)-taxifolin 4-reductase, EC 1.1.1.219
   2 H+ [endoplasmicReticulum] + NADPH [endoplasmicReticulum] + (+)-taxifolin [endoplasmicReticulum] + 2.80682e-05 prot_KAI7846119.1 [0] → (2R,3S,4S)-leucocyanidin [endoplasmicReticulum] + NADP+ [endoplasmicReticulum]
   Genes: KAI7843560.1

3. prolinemdashtRNA ligase, EC 6.1.1.15
   PRO-tRNAs + L-proline + ATP → AMP + Charged-PRO-tRNAs + diphosphate  (cytoplasm)
   Genes: KAI7835554.1 and KAI7837371.1 and KAI7845298.1

Genes: KAI7844329.1, KAI7843560.1, KAI7835554.1, KAI7837371.1, KAI7845298.1